Organism: Glossina brevipalpis. Proteins placed by automatic annotation (unreviewed entries).

Sub-pathway: N-acetyl-alpha-D-glucosamine 1-phosphate from alpha-D-glucosamine 6-phosphate (route I)
Step 1 of 2: glucosamine-phosphate N-acetyltransferase (EC 2.3.1.4). Genes: GBRI008058 (A0A1A9W6J5)
  D-glucosamine 6-phosphate + acetyl-CoA = N-acetyl-D-glucosamine 6-phosphate + CoA + H(+) [RHEA:10292]

Sub-pathway: alpha-D-glucosamine 6-phosphate from D-fructose 6-phosphate
Step 1 of 1: glutamine--fructose-6-phosphate transaminase (isomerizing) (EC 2.6.1.16). Genes: GBRI008510 (A0A1A9W729)
  D-fructose 6-phosphate + L-glutamine = D-glucosamine 6-phosphate + L-glutamate [RHEA:13237]

Pathway: UDP-N-acetyl-alpha-D-glucosamine biosynthesis (nucleotide-sugar biosynthesis) in Glossina brevipalpis.
